Organism: Digitaria exilis
Source: MapMan bin assignment (PLAZA 5.0)

Genes assigned to this bin (4):
Dexi7A01G0018630, Dexi7B01G0019390, Dexi6A01G0007550, DexiUA01G0011910

MapMan bin: Carbohydrate metabolism > nucleotide sugar biosynthesis > UDP-N-acetylglucosamine biosynthesis > de novo biosynthesis > UDP-N-acetylglucosamine pyrophosphorylase
Identifier: 3.13.9.1.4
Parent bin: Carbohydrate metabolism > nucleotide sugar biosynthesis > UDP-N-acetylglucosamine biosynthesis > de novo biosynthesis
